Propanoate degradation in Aquicella siphonis

Class: Organic acid metabolism. Proteins placed by automatic annotation (unreviewed entries).

Member: aconitate hydratase (EC 4.2.1.3); 2-methylcitrate dehydratase (EC 4.2.1.79). Genes: prpD (AQUSIP_13870, A0A5E4PI83)
  citrate = D-threo-isocitrate [RHEA:10336]
  (2S,3S)-2-methylcitrate = 2-methyl-cis-aconitate + H2O [RHEA:17725]
Member: methylisocitrate lyase (EC 4.1.3.30). Genes: prpB (AQUSIP_13850, A0A5E4PGC7)
  (2S,3R)-3-hydroxybutane-1,2,3-tricarboxylate = pyruvate + succinate [RHEA:16809]
